Polyprenyl Metabolism in Amycolatopsis halophila YIM 93223
Subsystem of EMBL GEMs Amycolatopsis halophila YIM 93223, a genome-scale metabolic model of Amycolatopsis halophila YIM 93223. It holds 5 reactions and 2 genes.
The model file names no subsystems; reactions are grouped by the subsystem or pathway that their identifiers have in BiGG, VMH, KEGG or MetaCyc, so a group may be only a fragment of its pathway.

1. DCPDPS
   Farnesyl diphosphate + 7 Isopentenyl diphosphate -> 7 Diphosphate + (E,E,E,E,E,E,E,Z,Z) Decaprenyl diphosphate  (cytosol)

2. UDPDPS2
   Isopentenyl diphosphate + (E,E,E,E,E,E,E,Z,Z) Decaprenyl diphosphate -> Diphosphate + Undecaprenyl diphosphate  (cytosol)
   Genes: WP_051400382.1

3. Decaprenyl synthase (DPPS), EC 2.5.1.91
   Farnesyl diphosphate + 7 Isopentenyl diphosphate -> 7 Diphosphate + All trans Decaprenyl diphosphate  (cytosol)

4. Undecaprenyl-diphosphate synthase (UDPDPS)
   Isopentenyl diphosphate + All trans Decaprenyl diphosphate -> Diphosphate + Undecaprenyl diphosphate  (cytosol)
   Genes: WP_051400382.1

5. 2C-methyl-D-erythritol 2,4 cyclodiphosphate dehydratase (MECDPDH)
   2-C-methyl-D-erythritol 2,4-cyclodiphosphate + H+ -> 1-hydroxy-2-methyl-2-(E)-butenyl 4-diphosphate + H2O  (cytosol)
   Genes: WP_034273340.1

Genes: WP_034273340.1, WP_051400382.1